Hyaluronan biosynthesis in Sylvietta virens

Class: Glycan biosynthesis. Proteins placed by automatic annotation (unreviewed entries).

Member: hyaluronan synthase (EC 2.4.1.212). Genes: Has2 (SYLVIR_R12750, A0A7L0L037)
  [hyaluronan](n) + UDP-N-acetyl-alpha-D-glucosamine = N-acetyl-beta-D-glucosaminyl-(1->4)-[hyaluronan](n) + UDP + H(+) [RHEA:20465]
  N-acetyl-beta-D-glucosaminyl-(1->4)-[hyaluronan](n) + UDP-alpha-D-glucuronate = [hyaluronan](n+1) + UDP + H(+) [RHEA:12528]
